MapMan bin: Protein biosynthesis > organelle machinery > plastidial ribosome > plastidial ribosome-associated proteins > ribosome biogenesis GTPase (RgbA)
Species: Brassica rapa
Database: MapMan bin assignment (PLAZA 5.0)
Identifier: 17.7.2.3.7
Parent bin: Protein biosynthesis > organelle machinery > plastidial ribosome > plastidial ribosome-associated proteins

Genes assigned to this bin (1):
- BraA03t12262Z
